Isoleucine, leucine, valine biosynthesis in Paroceanicella profunda D4M1

Genome GCF_005887635.2 (Alphaproteobacteria); 11 of 11 orthologous groups present.

- IlvA, Threonine deaminase (COG1171; EC 4.3.1.19): FDP22_RS06565 (WP_138577709.1, 415 aa), FDP22_RS07230 (WP_138572349.1, 325 aa), FDP22_RS17045 (WP_138576024.1, 395 aa)
- IlvB, Acetolactate synthase large subunit (COG0028; EC 2.2.1.6): FDP22_RS00960 (WP_138577155.1, 584 aa), FDP22_RS04200 (WP_138578540.1, 545 aa), FDP22_RS04535 (WP_138575489.1, 537 aa), FDP22_RS07345 (WP_138572328.1, 535 aa), FDP22_RS22170 (WP_138577028.1, 574 aa)
- IlvH, Acetolactate synthase small subunit (COG0440; EC 2.2.1.6): FDP22_RS00965 (WP_138577154.1, 196 aa)
- IlvC, Ketol-acid reductoisomerase (COG0059; EC 1.1.1.86): FDP22_RS00970 (WP_277884143.1, 366 aa)
- IlvD, Dihydroxyacid dehydratase (COG0129; EC 4.2.1.9): FDP22_RS03470 (WP_138577481.1, 610 aa), FDP22_RS06245 (WP_138577821.1, 604 aa), FDP22_RS06630 (WP_138577688.1, 568 aa), FDP22_RS12835 (WP_138574192.1, 588 aa), FDP22_RS13195 (WP_138574315.1, 573 aa), FDP22_RS19460 (WP_138573485.1, 580 aa), FDP22_RS21365 (WP_138576204.1, 563 aa), FDP22_RS23945 (WP_138579029.1, 580 aa)
- LeuA, Isopropylmalate synthase (COG0119; EC 2.3.3.13): FDP22_RS02060 (WP_138576663.1, 526 aa), FDP22_RS05715 (WP_138575724.1, 288 aa), FDP22_RS13105 (WP_138574284.1, 544 aa), FDP22_RS15910 (WP_138575166.1, 284 aa), FDP22_RS21820 (WP_138576074.1, 313 aa)
- LeuC, 3-isopropylmalate dehydratase large subunit (COG0065; EC 4.2.1.33): FDP22_RS08115 (WP_138572200.1, 473 aa)
- LeuD, 3-isopropylmalate dehydratase small subunit (COG0066; EC 4.2.1.33): FDP22_RS08125 (WP_138572198.1, 201 aa)
- IlvE, Branched-chain amino acid aminotransferase (COG0115; EC 2.6.1.42): FDP22_RS04505 (WP_138575477.1, 313 aa), FDP22_RS04660 (WP_138575531.1, 291 aa), FDP22_RS04800 (WP_138575557.1, 283 aa), FDP22_RS08240 (WP_138572179.1, 291 aa), FDP22_RS15270 (WP_138574942.1, 286 aa), FDP22_RS20385 (WP_138578122.1, 315 aa), FDP22_RS20785 (WP_138576096.1, 307 aa)
- AspB, Alanine aminotransferase (COG0436; EC 2.6.1.2): FDP22_RS01915 (WP_138576713.1, 403 aa), FDP22_RS05125 (WP_138575613.1, 392 aa), FDP22_RS07795 (WP_138572252.1, 411 aa), FDP22_RS12300 (WP_138578896.1, 400 aa), FDP22_RS13775 (WP_138574515.1, 402 aa), FDP22_RS14950 (WP_138574830.1, 381 aa)
- TyrB, Aromatic amino acid transferase (COG1448; EC 2.6.1.57): FDP22_RS13625 (WP_138574455.1, 393 aa)
